Glutathione biosynthesis in Lysobacter spongiicola DSM 21749

Class: Sulfur metabolism. Proteins placed by automatic annotation (unreviewed entries).

Sub-pathway: glutathione from L-cysteine and L-glutamate
Step 2 of 2: glutathione synthase (EC 6.3.2.3). Genes: gshB (SAMN02745674_01867, A0A1T4QYU2)
  gamma-L-glutamyl-L-cysteine + glycine + ATP = glutathione + ADP + phosphate + H(+) [RHEA:13557]
